MapMan bin: Chromatin organisation > post-translational histone modification > PRC1 bifunctional histone ubiquitination and methylation reader complex > core components > regulatory component EMF1
Species: Carpinus fangiana
Database: MapMan bin assignment (PLAZA 5.0)
Identifier: 12.3.6.1.3
Parent bin: Chromatin organisation > post-translational histone modification > PRC1 bifunctional histone ubiquitination and methylation reader complex > core components

Genes assigned to this bin (1):
- Cfa013353
